# Pyruvate metabolism - Methylocystis sp. MJC1
KEGG pathway memc00620
Organism: Methylocystis sp. MJC1 (Prokaryotes > Bacteria > Alphaproteobacteria > Methylocystis)
The steps and any description are KEGG's general ones. This genome's genes are matched to them by orthology.
Only part of this genome's gene assignments is listed here.
Class: Metabolism > Carbohydrate metabolism

## Phosphate acetyltransferase-acetate kinase pathway, acetyl-CoA => acetate (module M00579, complete in this genome)
(1) Acetyl-CoA <=> Acetyl phosphate. Acetyl-CoA + Orthophosphate <=> CoA + Acetyl phosphate (R00230, EC 2.3.1.8). Catalysed by phosphate acetyltransferase: OGR47_03895.
(2) Acetyl phosphate <=> Acetate. ATP + Acetate <=> ADP + Acetyl phosphate (R00315, EC 2.7.2.1). Catalysed by acetate kinase: OGR47_04265.

## CAM (Crassulacean acid metabolism), dark (module M00168, complete in this genome)
(1) Phosphoenolpyruvate + CO2 => Oxaloacetate. Orthophosphate + Oxaloacetate <=> H2O + Phosphoenolpyruvate + CO2 (R00345, EC 4.1.1.31). Catalysed by phosphoenolpyruvate carboxylase: ppc (OGR47_02055), OGR47_02515.
(2) Oxaloacetate <=> (S)-Malate. (S)-Malate + NAD+ <=> Oxaloacetate + NADH + H+ (R00342, EC 1.1.1.37). Catalysed by malate dehydrogenase: mdh (OGR47_04590).

## CAM (Crassulacean acid metabolism), light (module M00169, complete in this genome)
(1) (S)-Malate <=> Pyruvate + CO2. (S)-Malate + NADP+ <=> Pyruvate + CO2 + NADPH + H+ (R00216, EC 1.1.1.40). Catalysed by malate dehydrogenase (oxaloacetate-decarboxylating)(NADP+): OGR47_18540.
(2) Pyruvate <=> Phosphoenolpyruvate. ATP + Pyruvate + Orthophosphate <=> AMP + Phosphoenolpyruvate + Diphosphate (R00206, EC 2.7.9.1). Catalysed by pyruvate, orthophosphate dikinase: ppdK (OGR47_05755).

## Further reactions
Pyruvate + Thiamin diphosphate => 2-(alpha-Hydroxyethyl)thiamine diphosphate. Pyruvate + Thiamin diphosphate <=> 2-(alpha-Hydroxyethyl)thiamine diphosphate + CO2 (R00014, EC 1.2.4.1). Catalysed by pyruvate dehydrogenase E1 component subunit alpha: pdhA (OGR47_09515); pyruvate dehydrogenase E1 component subunit beta: OGR47_09520.
2-(alpha-Hydroxyethyl)thiamine diphosphate + Enzyme N6-(lipoyl)lysine <=> [Dihydrolipoyllysine-residue acetyltransferase] S-acetyldihydrolipoyllysine + Thiamin diphosphate (R03270, EC 1.2.4.1). Catalysed by pyruvate dehydrogenase E1 component subunit alpha: pdhA; pyruvate dehydrogenase E1 component subunit beta: OGR47_09520.
Enzyme N6-(dihydrolipoyl)lysine <=> Enzyme N6-(lipoyl)lysine. Enzyme N6-(dihydrolipoyl)lysine + NAD+ <=> Enzyme N6-(lipoyl)lysine + NADH + H+ (R07618, EC 1.8.1.4). Catalysed by dihydrolipoyl dehydrogenase: lpdA (OGR47_05730), lpdA (OGR47_14750).
Pyruvate <=> Phosphoenolpyruvate. ATP + Pyruvate + H2O <=> AMP + Phosphoenolpyruvate + Orthophosphate (R00199, EC 2.7.9.2). Catalysed by pyruvate, water dikinase: ppsA (OGR47_16310).
Phosphoenolpyruvate => Pyruvate. ATP + Pyruvate <=> ADP + Phosphoenolpyruvate (R00200, EC 2.7.1.40). Catalysed by pyruvate kinase: pyk (OGR47_08430), OGR47_14140.
Acetyl phosphate => Acetate. Acetyl phosphate + H2O <=> Acetate + Orthophosphate (R00317, EC 3.6.1.7). Catalysed by acylphosphatase: OGR47_11415.
Acetate <=> Acetyl adenylate. ATP + Acetate <=> Diphosphate + Acetyl adenylate (R00316, EC 6.2.1.1). Catalysed by acetyl-CoA synthetase: acs (OGR47_18805).
Acetyl adenylate <=> Acetyl-CoA. Acetyl adenylate + CoA <=> AMP + Acetyl-CoA (R00236, EC 6.2.1.1). Catalysed by acetyl-CoA synthetase: acs.
Acetyl-CoA => Acetoacetyl-CoA. 2 Acetyl-CoA <=> CoA + Acetoacetyl-CoA (R00238, EC 2.3.1.9). Catalysed by acetyl-CoA C-acetyltransferase: OGR47_02935, OGR47_03770, OGR47_15665.
Acetyl-CoA => (R)-2-Hydroxybutane-1,2,4-tricarboxylate. Acetyl-CoA + H2O + 2-Oxoglutarate <=> (R)-2-Hydroxybutane-1,2,4-tricarboxylate + CoA (R00271, EC 2.3.3.14). Catalysed by homocitrate synthase NifV: nifV (OGR47_11000).
Pyruvate => Acetate. Pyruvate + Ubiquinone + H2O <=> Acetate + Ubiquinol + CO2 (R03145, EC 1.2.5.1). Catalysed by pyruvate dehydrogenase (quinone): OGR47_15430, OGR47_18935.
Acetyl-CoA => Malonyl-CoA. ATP + Acetyl-CoA + HCO3- <=> ADP + Orthophosphate + Malonyl-CoA (R00742, EC 6.4.1.2). Catalysed by acetyl-CoA carboxylase, biotin carboxylase subunit: accC (OGR47_07570); acetyl-CoA carboxylase carboxyl transferase subunit alpha: OGR47_06240; acetyl-CoA carboxylase carboxyl transferase subunit beta: accD (OGR47_04655); acetyl-CoA carboxylase biotin carboxyl carrier protein: accB (OGR47_07575).
Acetyl-CoA <=> Acetate. Acetyl-CoA + Propanoate <=> Acetate + Propanoyl-CoA (R00928, EC 2.8.3.1). Catalysed by propionate CoA-transferase: OGR47_18335.
Acetyl-CoA => alpha-Isopropylmalate. alpha-Isopropylmalate + CoA <=> Acetyl-CoA + 3-Methyl-2-oxobutanoic acid + H2O (R01213, EC 2.3.3.13). Catalysed by 2-isopropylmalate synthase: cimA (OGR47_07050), OGR47_16035.
Phosphoenolpyruvate => Pyruvate. Nucleoside triphosphate + Pyruvate <=> NDP + Phosphoenolpyruvate (R02320, EC 2.7.1.40). Catalysed by pyruvate kinase: pyk, OGR47_14140.
(S)-Malate <=> Fumarate. (S)-Malate <=> Fumarate + H2O (R01082, EC 4.2.1.2). Catalysed by fumarate hydratase, class II: fumC (OGR47_00035).
Ethanol <=> Acetaldehyde. Ethanol + NADP+ <=> Acetaldehyde + NADPH + H+ (R00746, EC 1.1.1.2). Catalysed by alcohol dehydrogenase (NADP+): OGR47_00720.
Acetaldehyde <=> Acetate. Acetaldehyde + NAD+ + H2O <=> Acetate + NADH + H+ (R00710, EC 1.2.1.3). Catalysed by aldehyde dehydrogenase (NAD+): OGR47_04425.
Ethanol <=> Acetaldehyde. Ethanol + NAD+ <=> Acetaldehyde + NADH + H+ (R00754, EC 1.1.1.1). Catalysed by alcohol dehydrogenase, propanol-preferring: OGR47_16985.
(R)-S-Lactoylglutathione => (R)-Lactate. (R)-S-Lactoylglutathione + H2O <=> Glutathione + (R)-Lactate (R01736, EC 3.1.2.6). Catalysed by hydroxyacylglutathione hydrolase: gloB (OGR47_16125).
(R)-S-Lactoylglutathione <=> Methylglyoxal. (R)-S-Lactoylglutathione <=> Glutathione + Methylglyoxal (R02530, EC 4.4.1.5). Catalysed by lactoylglutathione lyase: OGR47_13105, gloA (OGR47_20655).
Ethanol <=> Acetaldehyde. Ethanol + 2 Ferricytochrome cL <=> Acetaldehyde + 2 Ferrocytochrome cL + 2 H+ (R09127, EC 1.1.2.7). Catalysed by methanol dehydrogenase (cytochrome c) subunit 1: OGR47_18000; methanol dehydrogenase (cytochrome c) subunit 2: OGR47_17985.

## Modules complete in this genome
Phosphate acetyltransferase-acetate kinase pathway, acetyl-CoA => acetate (M00579)
CAM (Crassulacean acid metabolism), dark (M00168)
CAM (Crassulacean acid metabolism), light (M00169)
